Organism: Canis lupus familiaris
Source: Rat Genome Database Pathway Ontology annotations
Evidence codes: ISO sequence orthology

Genes annotated directly: ISO from SMPDB (7):
CYP2B6, CYP2D15, CYP3A4, GRIN1, GRIN2A, GRIN3A, OPRM1

Pathway: methadone pharmacokinetics pathway
The pathway of processing - absorption, distribution, metabolism or elimination - of methadone. Genetic variations can result in changes in the availability of the drug.
Identifier: PW:0001940
Parent terms: is a methadone drug pathway
